Gluconeogenesis in Desulfurobacterium thermolithotrophum DSM 11699

Class: Carbohydrate biosynthesis. Proteins placed by automatic annotation (unreviewed entries).

Member: fructose-bisphosphatase (EC 3.1.3.11). Genes: fbp (Dester_1011, F0S478)
  beta-D-fructose 1,6-bisphosphate + H2O = beta-D-fructose 6-phosphate + phosphate [RHEA:11064]
Member: triose-phosphate isomerase (EC 5.3.1.1). Genes: tpiA (Dester_0584, F0S313)
  D-glyceraldehyde 3-phosphate = dihydroxyacetone phosphate [RHEA:18585]
